Roseitalea-porphyridii (paromita98/RECONSTRUCTION-OF-GENOME-SCALE-METABOLIC-MODEL): 4-hydroxybenzoate biosynthesis I (eukaryotes)
Organism: Roseitalea porphyridii
14 reactions and 9 genes.

reaction | equation | compartment | EC | gene rule | PMID
L-Tryptophan:2-oxoglutarate aminotransferase | 2-Oxoglutarate + L-Tryptophan <=> L-Glutamate + Indolepyruvate | cytosol | 2.6.1.1, 2.6.1.57, 2.6.1.27 | NZ_CP036532_1_2778055_2776880 or NZ_CP036532_1_3059299_3058163 | -
5-Hydroxy-L-tryptophan:2-oxoglutarate aminotransferase | 2-Oxoglutarate + 5-Hydroxy-L-tryptophan <=> L-Glutamate + 5-Hydroxyindolepyruvate | cytosol | 2.6.1.1, 2.6.1.57, 2.6.1.27 | NZ_CP036532_1_2778055_2776880 or NZ_CP036532_1_3059299_3058163 | -
Indolelactate:NAD+ oxidoreductase | NAD + Indolelactate <=> H+ + NADH + Indolepyruvate | cytosol | 1.1.1.110, 1.1.1.222 | - | -
4-hydroxybenzaldehyde:NAD+ oxidoreductase | H2O + NAD + p-Hydroxybenzaldehyde <=> 2 H+ + NADH + 4-Hydroxybenzoate | cytosol | 1.2.1.28 | NZ_CP036532_1_1265319_1264015 or NZ_CP036532_1_2249264_2247795 or NZ_CP036532_1_2905048_2906472 or NZ_CP036532_1_3247791_3246301 or NZ_CP036532_1_3283730_3282297 or NZ_CP036532_1_674088_675524 or NZ_CP036532_1_830646_829276 | -
Phenyllactate:NAD+ oxidoreductase | NAD + PLCT <=> H+ + NADH + Phenylpyruvate | cytosol | 1.1.1.110, 1.1.1.222 | - | -
Phenyllactate:NADP+ oxidoreductase | NADP + PLCT <=> H+ + NADPH + Phenylpyruvate | cytosol | 1.1.1.110, 1.1.1.222 | - | -
4-hydroxyphenyllactate:NAD+ oxidoreductase | NAD + HPL <=> H+ + NADH + p-hydroxyphenylpyruvate | cytosol | 1.1.1.110, 1.1.1.222 | - | -
(R)-3-(4-hydroxyphenyl)lactate:NAD+ 2-oxidoreductase | NAD + (R)-3-(4-Hydroxyphenyl)lactate <=> H+ + NADH + p-hydroxyphenylpyruvate | cytosol | 1.1.1.110, 1.1.1.222 | - | -
4-Hydroxyphenyllactate:NADP+ oxidoreductase | NADP + HPL <=> H+ + NADPH + p-hydroxyphenylpyruvate | cytosol | 1.1.1.110, 1.1.1.222 | - | -
(R)-3-(4-hydroxyphenyl)lactate:NADP+ 2-oxidoreductase | NADP + (R)-3-(4-Hydroxyphenyl)lactate <=> H+ + NADPH + p-hydroxyphenylpyruvate | cytosol | 1.1.1.110, 1.1.1.222 | - | -
3-hydroxybenzaldehyde:NAD+ oxidoreductase | H2O + NAD + 3-Hydroxybenzaldehyde <=> 2 H+ + NADH + 3-Hydroxybenzoate | cytosol | 1.2.1.28 | NZ_CP036532_1_1265319_1264015 or NZ_CP036532_1_2249264_2247795 or NZ_CP036532_1_2905048_2906472 or NZ_CP036532_1_3247791_3246301 or NZ_CP036532_1_3283730_3282297 or NZ_CP036532_1_674088_675524 or NZ_CP036532_1_830646_829276 | -
(E)-cinnamoyl-CoA:(R)-phenyllactate CoA-transferase | H+ + PLCT + Cinnamoyl-CoA => (E)-Cinnamate + (R)-Phenyllactyl-CoA | cytosol | 2.8.3.17 | - | -
3-(aryl)acryloyl-CoA:(R)-3-(aryl)lactate CoA-transferase | Indolelactate + (E)-3-(indol-3-yl)acryloyl-CoA <=> (R)-3-(indol-3-yl)lactoyl-CoA + (2E)-3-(1H-indol-3-yl)prop-2-enoate | cytosol | 2.8.3.17 | - | -
3-(aryl)acryloyl-CoA:(R)-3-(aryl)lactate CoA-transferase | 4-Coumaroyl-CoA + (R)-3-(4-Hydroxyphenyl)lactate <=> 4-Coumarate + (2R)-2-hydroxy-3-(4-hydroxyphenyl)propanoyl-CoA | cytosol | 2.8.3.17 | - | -